MapMan bin: Lipid metabolism > phytosterol biosynthesis > phytosterol C4-demethylation complex > methylsterol monooxygenase component SMO1
Species: Sorghum bicolor
Database: MapMan bin assignment (PLAZA 5.0)
Identifier: 5.5.2.1
Parent bin: Lipid metabolism > phytosterol biosynthesis > phytosterol C4-demethylation complex

Genes assigned to this bin (4):
- LOC8062847 (methylsterol monooxygenase 1-1)
- LOC8069599 (methylsterol monooxygenase 1-1)
- LOC8071163 (methylsterol monooxygenase 1-1)
- LOC8076673 (methylsterol monooxygenase 1-2)
